Lipoprotein biosynthesis (diacylglyceryl transfer) in Georgenia soli

Class: Protein modification. Proteins placed by automatic annotation (unreviewed entries).

Member: phosphatidylglycerol--prolipoprotein diacylglyceryl transferase (EC 2.5.1.145). Genes: lgt (ATJ97_0649, A0A2A9EGH8)
  L-cysteinyl-[prolipoprotein] + a 1,2-diacyl-sn-glycero-3-phospho-(1'-sn-glycerol) = an S-1,2-diacyl-sn-glyceryl-L-cysteinyl-[prolipoprotein] + sn-glycerol 1-phosphate + H(+) [RHEA:56712]
